Fatty acid biosynthesis in Aureimonas flava

Class: Lipid metabolism. Proteins placed by automatic annotation (unreviewed entries).

Member: enoyl-[acyl-carrier-protein] reductase (NADH) (EC 1.3.1.9). Genes: fabI (D3218_10360, A0A3A1WIL2), fabI (D3218_01060, A0A3A1WNB0)
  a 2,3-saturated acyl-[ACP] + NAD(+) = a (2E)-enoyl-[ACP] + NADH + H(+) [RHEA:10240]
Member: beta-ketoacyl-[acyl-carrier-protein] synthase III (EC 2.3.1.180). Genes: fabH (D3218_02150, A0A3A1WS24)
  malonyl-[ACP] + acetyl-CoA + H(+) = 3-oxobutanoyl-[ACP] + CO2 + CoA [RHEA:12080]
Member: 3-hydroxyacyl-[acyl-carrier-protein] dehydratase (EC 4.2.1.59); trans-2-decenoyl-[acyl-carrier-protein] isomerase (EC 5.3.3.14). Genes: fabA (D3218_10370, A0A3A1WJM2)
  a (3R)-hydroxyacyl-[ACP] = a (2E)-enoyl-[ACP] + H2O [RHEA:13097]
  (3R)-hydroxydecanoyl-[ACP] = (2E)-decenoyl-[ACP] + H2O [RHEA:41860]
  (2E)-decenoyl-[ACP] = (3Z)-decenoyl-[ACP] [RHEA:23568]
Member: 3-oxoacyl-[acyl-carrier-protein] reductase (EC 1.1.1.100). Genes: fabG (D3218_01850, A0A3A1WR56)
  a (3R)-hydroxyacyl-[ACP] + NADP(+) = a 3-oxoacyl-[ACP] + NADPH + H(+) [RHEA:17397]
Member: beta-ketoacyl-[acyl-carrier-protein] synthase I (EC 2.3.1.41); beta-ketoacyl-[acyl-carrier-protein] synthase II (EC 2.3.1.179). Genes: fabF (D3218_01860, A0A3A1WNQ9)
  a fatty acyl-[ACP] + malonyl-[ACP] + H(+) = a 3-oxoacyl-[ACP] + holo-[ACP] + CO2 [RHEA:22836]
  (9Z)-hexadecenoyl-[ACP] + malonyl-[ACP] + H(+) = 3-oxo-(11Z)-octadecenoyl-[ACP] + holo-[ACP] + CO2 [RHEA:55040]
Other members. Genes: D3218_03020 (A0A3A1WRU6), acpP (D3218_01855, A0A3A1WSV6), acpP (D3218_05745, A0A3A1WTU0)
